Biotin biosynthesis in Chitinophaga jiangningensis

Class: Cofactor biosynthesis. Proteins placed by automatic annotation (unreviewed entries).

Sub-pathway: 7,8-diaminononanoate from 8-amino-7-oxononanoate (SAM route)
Step 1 of 1: adenosylmethionine--8-amino-7-oxononanoate transaminase (EC 2.6.1.62). Genes: bioA (SAMN05444266_104219, A0A1M7C728)
  (8S)-8-amino-7-oxononanoate + S-adenosyl-L-methionine = S-adenosyl-4-methylsulfanyl-2-oxobutanoate + (7R,8S)-7,8-diammoniononanoate [RHEA:16861]

Sub-pathway: biotin from 7,8-diaminononanoate
Step 1 of 2: dethiobiotin synthase (EC 6.3.3.3). Genes: bioD (SAMN05444266_11574, A0A1M7MYW2)
  (7R,8S)-7,8-diammoniononanoate + CO2 + ATP = (4R,5S)-dethiobiotin + ADP + phosphate + 3 H(+) [RHEA:15805]
Step 2 of 2: biotin synthase (EC 2.8.1.6). Genes: bioB (SAMN05444266_102150, A0A1M6Y5H1)
  (4R,5S)-dethiobiotin + (sulfur carrier)-SH + 2 reduced [2Fe-2S]-[ferredoxin] + 2 S-adenosyl-L-methionine = (sulfur carrier)-H + biotin + 2 5'-deoxyadenosine + 2 L-methionine + 2 oxidized [2Fe-2S]-[ferredoxin] [RHEA:22060]
